PRPP biosynthesis I

Organism: Fragaria vesca
Source: Plant Reactome R-FVE-1119278

Inferred computationally, by protein orthology, from the curated rice pathway; names of forms and residue numbers follow that pathway's proteins.

Parent pathway: Nucleotide metabolism

Steps:

Reaction 1: ribose-phosphate diphosphokinase
Reaction: ATP + R5P → AMP + PRPP
Takes place in: cytosol
Enzyme or catalyst: ribose phosphate diphosphokinase, ribose phosphate diphosphokinase activity (EC 2.7.6.1)
Where:
  R5P = D-ribofuranose 5-phosphate(2-)
  PRPP = 5-O-phosphonato-alpha-D-ribofuranosyl diphosphate(5-)
  ribose phosphate diphosphokinase = any of mrna28710.1-v1.0-hybrid, Homologues of phosphoribosyl transferase (LOC_OS06G41360.1)
  Homologues of phosphoribosyl transferase (LOC_OS06G41360.1) = any of mrna10752.1-v1.0-hybrid, mrna03246.1-v1.0-hybrid

Members (3): mrna03246.1-v1.0-hybrid, mrna10752.1-v1.0-hybrid, mrna28710.1-v1.0-hybrid